# Cytoskeleton organisation > microtubular network > Kinesin microtubule-based motor protein activities > motor protein (Kinesin-6)

Organism: Ananas comosus
Source: MapMan bin assignment (PLAZA 5.0)

Genes assigned to this bin (1):
- Aco024466

Identifier: 20.1.3.5
Parent bin: Cytoskeleton organisation > microtubular network > Kinesin microtubule-based motor protein activities
